Organism: Cutibacterium acnes KPA171202, genome GCF_000008345.1 (Actinomycetota); 4 of 10 orthologous groups of one pathway present.

- ThrA, Homoserine dehydrogenase (COG0460; EC 1.1.1.3): PPA_RS06340 (WP_002517921.1, 441 aa)
- MetE, Methionine synthase II (cobalamin-independent) (COG0620; EC 2.1.1.14): PPA_RS05640 (WP_002531386.1, 315 aa)
- MetH1, Methionine synthase I (cobalamin-dependent), methyltransferase domain (COG0646; EC 2.1.1.13): PPA_RS06055 (WP_002518932.1, 672 aa)
- MetK, S-adenosylmethionine synthetase (COG0192; EC 2.5.1.6): PPA_RS06015 (WP_002517758.1, 397 aa), PPA_RS08005 (WP_002531063.1, 396 aa)
Not found in this genome: MetA (COG1897), MetC (COG0626), MET2 (COG2021), MET17 (COG2873), MetH2 (COG1410), MetK2 (COG1812)

Pathway or system: Methionine biosynthesis.
